Organism: Rubricella aquisinus. Proteins placed by automatic annotation (unreviewed entries).

Sub-pathway: glutathione from L-cysteine and L-glutamate
Step 2 of 2: glutathione synthase (EC 6.3.2.3). Genes: gshB (FHS89_000312, A0A840WVN8)
  gamma-L-glutamyl-L-cysteine + glycine + ATP = glutathione + ADP + phosphate + H(+) [RHEA:13557]

Pathway: glutathione biosynthesis (sulfur metabolism) in Rubricella aquisinus.
